Bacterial chemotaxis - Citrobacter portucalensis
KEGG pathway cpot02030
Organism: Citrobacter portucalensis (Prokaryotes > Bacteria > Enterobacteria > Citrobacter)
Projected from a reference pathway through KEGG orthologs, so not all of it need apply to this organism.
Class: Cellular Processes > Cell motility

[Interactions and regulation (reference wiring, genes placed by orthology)]
cheA/FOB25_16520 [cheA] activates cheY, FOB25_16510 [cheB]/FOB25_21370 [cheB] and FOB25_18915 [cheV] by phosphorylation.
FOB25_16510 [cheB]/FOB25_21370 [cheB] activates and inhibits tar group (tar, tap, FOB25_15175 [mcp], FOB25_16505 [mcp], FOB25_18575 [mcp], FOB25_23430 [mcp], FOB25_00025 [tsr], FOB25_07900 [tsr], FOB25_08660 [tsr], FOB25_08765 [tsr], FOB25_22945 [trg]) and FOB25_14515 [aer]/FOB25_23165 [aer] by demethylation.
FOB25_14515 [aer]/FOB25_23165 [aer] activates the complex of cheW/FOB25_16535 [cheW] + cheA/FOB25_16520 [cheA].
tar group activates the complex of cheW/FOB25_16535 [cheW] + cheA/FOB25_16520 [cheA].
cheY acts indirectly on the complex of fliN + fliM + fliG.
The complex of fliN + fliM + fliG acts indirectly on the complex of motA + motB.
cheR/FOB25_16515 [cheR] activates and inhibits tar group and FOB25_14515 [aer]/FOB25_23165 [aer] by methylation.
cheZ inhibits cheY by dephosphorylation.
fliN inhibits cheY by dephosphorylation.
Maltose activates malE.
malE activates tar.
tar activates the complex of cheW/FOB25_16535 [cheW] + cheA/FOB25_16520 [cheA].
D-Ribose activates rbsB/FOB25_09420 [rbsB].
rbsB/FOB25_09420 [rbsB] activates FOB25_22945 [trg].
FOB25_22945 [trg] activates the complex of cheW/FOB25_16535 [cheW] + cheA/FOB25_16520 [cheA].
D-Galactose activates mglB.
mglB activates FOB25_22945 [trg].
Dipeptide activates FOB25_12310 [dppA]/FOB25_23115 [dppA].
FOB25_12310 [dppA]/FOB25_23115 [dppA] activates tap.
tap activates the complex of cheW/FOB25_16535 [cheW] + cheA/FOB25_16520 [cheA].
Serine activates FOB25_00025 [tsr] group (FOB25_00025 [tsr], FOB25_07900 [tsr], FOB25_08660 [tsr], FOB25_08765 [tsr]).
FOB25_00025 [tsr] group activates the complex of cheW/FOB25_16535 [cheW] + cheA/FOB25_16520 [cheA].
L-Aspartate activates tar.

[Genes]
FOB25_16515: chemotaxis protein CheR [K00575; EC 2.1.1.80]
cheR (FOB25_21365): protein-glutamate O-methyltransferase CheR [K00575; EC 2.1.1.80]
fliG (FOB25_20790): flagellar motor switch protein FliG [K02410]
fliM (FOB25_20760): flagellar motor switch protein FliM [K02416]
fliN (FOB25_20755): flagellar motor switch protein FliN [K02417]
motA (FOB25_21330): flagellar motor stator protein MotA [K02556]
motB (FOB25_21335): flagellar motor protein MotB [K02557]
FOB25_15175: HAMP domain-containing protein [K03406]
FOB25_16505: methyl-accepting chemotaxis protein [K03406]
FOB25_18575: HAMP domain-containing protein [K03406]
FOB25_23430: HAMP domain-containing protein [K03406]
FOB25_16520: response regulator [K03407; EC 2.7.13.3]
cheA (FOB25_21340): chemotaxis protein CheA [K03407; EC 2.7.13.3]
FOB25_16535: chemotaxis protein [K03408]
cheW (FOB25_21345): chemotaxis protein CheW [K03408]
FOB25_16510: chemotaxis protein CheB [K03412; EC 3.1.1.61, 3.5.1.44]
FOB25_21370: chemotaxis response regulator protein-glutamate methylesterase [K03412; EC 3.1.1.61, 3.5.1.44]
cheY (FOB25_21375): chemotaxis protein CheY [K03413]
cheZ (FOB25_21380): protein phosphatase CheZ [K03414]
FOB25_18915: chemotaxis protein CheV [K03415]
FOB25_14515: PAS domain-containing protein [K03776]
FOB25_23165: methyl-accepting chemotaxis protein [K03776]
FOB25_00025: HAMP domain-containing protein [K05874]
FOB25_07900: methyl-accepting chemotaxis protein [K05874]
FOB25_08660: HAMP domain-containing protein [K05874]
FOB25_08765: HAMP domain-containing protein [K05874]
tar (FOB25_21355): methyl-accepting chemotaxis protein II [K05875]
FOB25_22945: HAMP domain-containing protein [K05876]
tap (FOB25_21360): methyl-accepting chemotaxis protein IV [K05877]
malE (FOB25_09675): maltose\/maltodextrin ABC transporter substrate-binding protein MalE [K10108]
FOB25_09420: ABC transporter substrate-binding protein [K10439]
rbsB (FOB25_11220): ribose ABC transporter substrate-binding protein RbsB [K10439]
mglB (FOB25_19450): galactose\/glucose ABC transporter substrate-binding protein MglB [K10540]
FOB25_12310: ABC transporter substrate-binding protein [K12368]
FOB25_23115: ABC transporter substrate-binding protein [K12368]
